L-glutamine degradation I

Organism: Rosa chinensis
Source: RchinensisCyc enzyme list, placed on PMN pathways by enzyme name (computationally predicted pathway/genome database)

Reactions in order:
1. L-glutamine + H2O => L-glutamate + ammonia + H+ (EC 3.5.1.38, 3.5.1.2; GLUTAMIN-RXN)
   enzyme: glutaminase, encoded by RcHm_v2.0_Chr5g0059641

Genes (1): RcHm_v2.0_Chr5g0059641

Identifier: GLUTAMINDEG-PWY
Pathway class: L-glutamine Degradation
Linked pathways: L-glutamate -> L-glutamate degradation II
Evidence in the reference record: experimental

Summary (from the reference record of this pathway):
General Background

L-glutamine is the amino group donor for many cellular biosynthetic reactions and serves as a storage reservoir of ammonia, playing an important role in nitrogen metabolism. In eukaryotes, L-glutamine is converted to L-glutamate by glutaminase, the enzyme responsible for L-glutamine catabolism. In plants, bacteria, and archaea, L-glutamine can also be converted to L-glutamate by the reversible glutamate synthase reaction, also known as GOGAT for glutamine: α-oxoglutarate aminotransferase (see pathway glutamine degradation II). [Voet04, Gottschalk86]

About This Pathway

Wild-type Escherichia coli K-12 grows only poorly on L-glutamine as the sole source of carbon, although mutants that gain the ability to utilize L-glutamine can be isolated easily [PMID 6115851]. In contrast, L-glutamine supports rapid growth as the sole source of nitrogen, although growth is biphasic with a transition in mid-log phase [PMID 12218022]. No mutants unable to utilize L-glutamine as the sole source of nitrogen have been identified.

Two enzymes able to degrade L-glutamine, glutaminase and glutaminase B, were purified from Escherichia coli B; no mutants were identified at the time, and thus the identity of the genes encoding them has not been established. Recently, two genes encoding glutaminases with properties resembling those of glutaminase A and B have been identified in Escherichia coli K-12 [PMID 18459799]. Reviewed in Reitzer, L., Catabolism of Amino Acids and Related Compounds, Module 3.4.7 [ECOSAL].
